Amino acids and related molecules in Novosphingobium rosa NBRC 15208
Subsystem of EMBL GEMs Novosphingobium rosa NBRC 15208, a genome-scale metabolic model of Novosphingobium rosa NBRC 15208. It holds 12 reactions and 8 genes.
The model file names no subsystems; reactions are grouped by the subsystem or pathway that their identifiers have in BiGG, VMH, KEGG or MetaCyc, so a group may be only a fragment of its pathway.

- (R)-2,3-Dihydroxy-3-methylpentanoate => H2O + R 2 Oxo 3 methylpentanoate in the cytosol. Dihydroxy acid dehydratase  2 3 dihydroxy 3 methylpentanoate, encoded by WP_068082455.1.
- H2O + L-Isoleucine + NAD+ <=> H+ + NADH + Ammonium + R 2 Oxo 3 methylpentanoate in the cytosol. Isoleucine dehydrogenase (EC 1.4.1.20, 1.4.1.9), no gene assigned.
- Reduced glutathione + H2O <=> Cys-Gly + L-Glutamate in the extracellular space. Gamma glutamyltransferase (EC 3.4.19, 3.4.19.13), encoded by WP_068081254.1.
- D-erythro-1-(Imidazol-4-yl)glycerol 3-phosphate + H+ => H2O + 3-(Imidazol-4-yl)-2-oxopropyl phosphate in the cytosol. Imidazoleglycerol phosphate dehydratase (EC 4.2.1.19), encoded by WP_068087915.1.
- L-Glutamate + 3-(Imidazol-4-yl)-2-oxopropyl phosphate => 2-Oxoglutarate + H+ + L-Histidinol phosphate in the cytosol. Histidinol phosphate transaminase (EC 2.6.1.9), encoded by WP_068085607.1.
- H2O + 4-Imidazolone-5-propanoate => N-Formimidoyl-L-glutamate in the cytosol. Imidazolonepropionase (EC 3.5.2, 3.5.2.7), encoded by WP_068090102.1.
- H2O + N-Formimidoyl-L-glutamate => L-Glutamate + Formamide in the cytosol. Formimidoylglutamase (EC 3.5.3.8), no gene assigned.
- CoA + NAD+ + S Methylmalonate semialdehyde => CO2 + NADH + Propanoyl-CoA in the cytosol. Methylmalonate semialdehyde dehydrogenase  acylating, no gene assigned.
- Carbamoyl phosphate + L Ornithine <=> L-Citrulline + H+ + Phosphate in the cytosol. Ornithine carbamoyltransferase (EC 2.1.3.3), encoded by WP_068095005.1.
- L-Aspartate + 2-keto-4-methylthiobutyrate => L-Methionine + Oxaloacetate in the cytosol. 2 keto 4 methylthiobutyrate transamination, encoded by WP_068088194.1.
- Hydrogen peroxide + L-Methionine => H2O + L methionine R oxide in the cytosol. L methionine R oxide  H2O2, encoded by WP_068090461.1.
- Reduced thioredoxin + L methionine R oxide => H2O + L-Methionine + Oxidized thioredoxin in the cytosol. L methionine R oxide reductase  trdrd, encoded by WP_068090461.1.

Genes: WP_068082455.1, WP_068081254.1, WP_068085607.1, WP_068087915.1, WP_068090102.1, WP_068090461.1, WP_068095005.1, WP_068088194.1